Organism: Quercus lobata
Source: MapMan bin assignment (PLAZA 5.0)

Component SF3B1 (1):
LOC115970069

Component SF3B2 (1):
LOC115991678

Component SF3B3 (1):
- LOC115954524 (spliceosome-associated protein 130 A)

Component SF3B4 (1):
QL06p045519

Component SF3B5 (1):
QL06p018332

Component SF3B6 (1):
- LOC115982768 (RNA-binding (RRM/RBD/RNP motifs) family protein)

MapMan bin: RNA processing > pre-mRNA splicing > U2-type-intron-specific major spliceosome > U2 small nuclear ribonucleoprotein particle (snRNP) > splicing factor 3B complex
Identifier: 16.2.1.2.4
Parent bin: RNA processing > pre-mRNA splicing > U2-type-intron-specific major spliceosome > U2 small nuclear ribonucleoprotein particle (snRNP)
Child terms with annotated genes: RNA processing > pre-mRNA splicing > U2-type-intron-specific major spliceosome > U2 small nuclear ribonucleoprotein particle (snRNP) > splicing factor 3B complex > component SF3B1 (1); RNA processing > pre-mRNA splicing > U2-type-intron-specific major spliceosome > U2 small nuclear ribonucleoprotein particle (snRNP) > splicing factor 3B complex > component SF3B2 (1); RNA processing > pre-mRNA splicing > U2-type-intron-specific major spliceosome > U2 small nuclear ribonucleoprotein particle (snRNP) > splicing factor 3B complex > component SF3B3 (1); RNA processing > pre-mRNA splicing > U2-type-intron-specific major spliceosome > U2 small nuclear ribonucleoprotein particle (snRNP) > splicing factor 3B complex > component SF3B4 (1); RNA processing > pre-mRNA splicing > U2-type-intron-specific major spliceosome > U2 small nuclear ribonucleoprotein particle (snRNP) > splicing factor 3B complex > component SF3B5 (1); RNA processing > pre-mRNA splicing > U2-type-intron-specific major spliceosome > U2 small nuclear ribonucleoprotein particle (snRNP) > splicing factor 3B complex > component SF3B6 (1)
